Organism: Petunia axillaris
Source: MapMan bin assignment (PLAZA 5.0)

Genes assigned to this bin (1):
- Peaxi162Scf00021g00921

MapMan bin: Cell wall organisation > pectin > homogalacturonan > biosynthesis > methyltransferase (QUA)
Identifier: 21.3.1.1.2
Parent bin: Cell wall organisation > pectin > homogalacturonan > biosynthesis
